N-acetylmuramate degradation in Maritalea myrionectae

Class: Amino-sugar metabolism. Proteins placed by automatic annotation (unreviewed entries).

Member: N-acetylmuramic acid 6-phosphate etherase (EC 4.2.1.126). Genes: murQ (MXMO3_03202, A0A2R4MI43)
  N-acetyl-D-muramate 6-phosphate + H2O = N-acetyl-D-glucosamine 6-phosphate + (R)-lactate [RHEA:26410]
